L-phenylalanine degradation in Streptomyces cacaoi

Class: Amino-acid degradation. Proteins placed by automatic annotation (unreviewed entries).

Sub-pathway: acetoacetate and fumarate from L-phenylalanine
Step 4 of 6: homogentisate 1,2-dioxygenase (EC 1.13.11.5). Genes: hmgA (SCA03_37720, A0A4Y3R0Y8)
  homogentisate + O2 = 4-maleylacetoacetate + H(+) [RHEA:15449]

Not placed at a step:
Other members. Genes: SCA03_12240 (A0A4Y3QVP7)
